Pathway: Styrene degradation - Vibrio alfacsensis
KEGG pathway vaf00643
Organism: Vibrio alfacsensis (Prokaryotes > Bacteria > other Gammaproteobacteria > Vibrio)
The steps and any description are KEGG's general ones. This genome's genes are matched to them by orthology.
Class: Metabolism > Xenobiotics biodegradation and metabolism

[Reactions]
- Homogentisate => 4-Maleylacetoacetate. Homogentisate + Oxygen <=> 4-Maleylacetoacetate (R02519, EC 1.13.11.5). Catalysed by homogentisate 1,2-dioxygenase: D1115_07690.
- 4-Maleylacetoacetate <=> 4-Fumarylacetoacetate (R03181, EC 5.2.1.2). Catalysed by maleylacetoacetate isomerase: maiA (D1115_07680).
- 4-Fumarylacetoacetate => Fumarate + Acetoacetate. Acetoacetate + Fumarate <=> 4-Fumarylacetoacetate + H2O (R01364, EC 3.7.1.2). Catalysed by fumarylacetoacetate (FAA) hydrolase: D1115_07685.
- Acrylamide => Acrylic acid. Acrylic acid + Ammonia <=> Acrylamide + H2O (R05551, EC 3.5.1.4). Catalysed by amidase: D1115_22710.
- 2-Phenylacetamide => Phenylacetic acid. 2-Phenylacetamide + H2O <=> Phenylacetic acid + Ammonia (R02540, EC 3.5.1.4). Catalysed by amidase: D1115_22710.

[Other genes on the map]
- D1115_22670: ketoacid CoA transferase [K28229; EC 4.1.-.-]
